Arginine and proline metabolism in Leucobacter chironomi DSM 19883
Subsystem of EMBL GEMs Leucobacter chironomi DSM 19883, a genome-scale metabolic model of Leucobacter chironomi DSM 19883. It holds 37 reactions and 40 genes.
The model file names no subsystems; reactions are grouped by the subsystem or pathway that their identifiers have in BiGG, VMH, KEGG or MetaCyc, so a group may be only a fragment of its pathway.

1. Acetylornithine deacetylase, EC 3.5.1.16
   N2-Acetyl-L-ornithine + H2O => Acetate + Ornithine  (cytosol)
   Genes: WP_024355791.1 or WP_024356129.1

2. Ornithine carbamoyltransferase, EC 2.1.3.3
   Carbamoyl phosphate + Ornithine <=> L-Citrulline + H+ + Phosphate  (cytosol)
   Genes: WP_024357379.1

3. Argininosuccinate synthase, EC 6.3.4.5
   L-Aspartate + ATP + L-Citrulline => AMP + N(omega)-(L-Arginino)succinate + H+ + Diphosphate  (cytosol)
   Genes: WP_024356338.1

4. Argininosuccinate lyase, EC 4.3.2.1
   N(omega)-(L-Arginino)succinate <=> L-Arginine + Fumarate  (cytosol)
   Genes: WP_024356338.1 or WP_024357378.1

5. Arginine decarboxylase, EC 4.1.1.19
   L-Arginine + H+ => Agmatine + CO2  (cytosol)
   Genes: WP_024356037.1 or WP_024356375.1

6. Agmatinase, EC 3.5.3.11
   Agmatine + H2O => Putrescine + Urea  (cytosol)
   Genes: WP_024356349.1 or WP_024356357.1

7. Putrescine Transaminase, EC 2.6.1.82
   2-Oxoglutarate + Putrescine => 4-Aminobutanal + L-Glutamate  (cytosol)
   Genes: WP_024357515.1

8. Aminobutyraldehyde dehydrogenase, EC 1.2.1.3
   4-Aminobutanal + H2O + NAD+ => 4-Aminobutanoate + 2 H+ + NADH  (cytosol)
   Genes: WP_024355403.1 or WP_024356099.1 or WP_024357418.1 or WP_024357509.1

9. 4-aminobutyrate transaminase, EC 2.6.1.19
   4-Aminobutanoate + 2-Oxoglutarate => L-Glutamate + Succinic semialdehyde  (cytosol)
   Genes: WP_024357192.1 or WP_024357318.1 or WP_024357382.1 or WP_024357515.1

10. N-acetylglutamate synthase, EC 2.3.1.1
   Acetyl-CoA + L-Glutamate => N-Acetyl-L-glutamate + CoA + H+  (cytosol)
   Genes: WP_024355599.1 or WP_024356315.1

11. Acetylglutamate kinase, EC 2.7.2.8
   N-Acetyl-L-glutamate + ATP => N-Acetyl-L-glutamyl 5-phosphate + ADP  (cytosol)
   Genes: WP_024356316.1

12. N-acetyl-g-glutamyl-phosphate reductase, EC 1.2.1.38
   N-Acetyl-L-glutamate 5-semialdehyde + NADP+ + Phosphate <=> N-Acetyl-L-glutamyl 5-phosphate + H+ + NADPH  (cytosol)
   Genes: WP_024356314.1

13. Acetylornithine transaminase, EC 2.6.1.11
   N2-Acetyl-L-ornithine + 2-Oxoglutarate <=> N-Acetyl-L-glutamate 5-semialdehyde + L-Glutamate  (cytosol)
   Genes: WP_024357515.1

14. N-acetylornithine deacetylase
   N-Acetyl-L-glutamate 5-semialdehyde + H2O => Acetate + L-Glutamate 5-semialdehyde  (cytosol)
   Genes: WP_024355791.1 or WP_024356129.1

15. L-glutamate 5-semialdehyde dehydratase (spontaneous)
   L-Glutamate 5-semialdehyde => 1-Pyrroline-5-carboxylate + H+ + H2O  (cytosol)
   Genes: none (spontaneous)

16. 1-pyrroline-5-carboxylate dehydrogenase, EC 1.5.1.12
   1-Pyrroline-5-carboxylate + 2 H2O + NAD+ => L-Glutamate + H+ + NADH  (cytosol)
   Genes: WP_024356851.1 or WP_084705404.1

17. Glutamate 5-kinase, EC 2.7.2.11
   ATP + L-Glutamate => ADP + L-Glutamate 5-phosphate  (cytosol)
   Genes: WP_024355749.1

18. Glutamate-5-semialdehyde dehydrogenase, EC 1.2.1.41
   L-Glutamate 5-phosphate + H+ + NADPH => L-Glutamate 5-semialdehyde + NADP+ + Phosphate  (cytosol)
   Genes: WP_024355750.1

19. Glutamate 5 semialdehyde dehydrogenase, EC 1.2.1.41
   L-Glutamate 5-phosphate + H+ + NADH => L-Glutamate 5-semialdehyde + NAD+ + Phosphate  (cytosol)
   Genes: WP_024355750.1

20. 2-keto-4-methylthiobutyrate transamination, EC 2.6.1.5, 2.6.1.57
   L-Glutamate + 2-keto-4-methylthiobutyrate => 2-Oxoglutarate + L-Methionine  (cytosol)
   Genes: WP_024355634.1

21. Ornithine transaminase, EC 2.6.1.13
   2-Oxoglutarate + Ornithine => L-Glutamate + L-Glutamate 5-semialdehyde  (cytosol)
   Genes: WP_024357515.1

22. Pyrroline-5-carboxylate reductase, EC 1.5.1.2
   1-Pyrroline-5-carboxylate + 2 H+ + NADPH => NADP+ + L-Proline  (cytosol)
   Genes: WP_029746557.1

23. Proline dehydrogenase, EC 1.5.99.8
   FAD + L-Proline => 1-Pyrroline-5-carboxylate + FADH2 + H+  (cytosol)
   Genes: WP_024356851.1 or WP_084705404.1

24. Succinate-semialdehyde dehydrogenase (NAD), EC 1.2.1.24
   H2O + NAD+ + Succinic semialdehyde => 2 H+ + NADH + Succinate  (cytosol)
   Genes: WP_024355403.1 or WP_024357191.1 or WP_024357319.1

25. Succinate-semialdehyde dehydrogenase (NADP), EC 1.2.1.79
   H2O + NADP+ + Succinic semialdehyde => 2 H+ + NADPH + Succinate  (cytosol)
   Genes: WP_024355341.1 or WP_024355403.1 or WP_024357191.1 or WP_024357319.1

26. L Arginine pyruvate transaminase, EC 2.6.1.84
   L-Arginine + Pyruvate <=> L-Alanine + 2-Oxoarginine  (cytosol)
   Genes: WP_024357687.1

27. Oxoarginine decarboxylase, EC 4.1.1.75
   H+ + 2-Oxoarginine => CO2 + 4-Guanidinobutanal  (cytosol)
   Genes: WP_024356745.1

28. 4 Guanidinobutanoate, EC 1.2.1.54
   H2O + NAD+ + 4-Guanidinobutanal => 2 H+ + NADH + 4 Guanidinobutanoate  (cytosol)
   Genes: WP_024356977.1

29. 4-Guanidinobutanoate amidinohydrolase, EC 3.5.3.7
   H2O + 4 Guanidinobutanoate => 4-Aminobutanoate + Urea  (cytosol)
   Genes: WP_024357374.1

30. Ornithine cyclodeaminase, EC 4.3.1.12
   Ornithine => Ammonium + L-Proline  (cytosol)
   Genes: WP_024355405.1

31. Ornithine Decarboxylase, EC 4.1.1.17
   H+ + Ornithine => CO2 + Putrescine  (cytosol)
   Genes: WP_024356375.1

32. Aminopeptidase (pro-gly)
   H2O + L-Prolinylglycine => Glycine + L-Proline  (cytosol)
   Genes: WP_024357452.1

33. Carbamoyl-phosphate synthase (glutamine-hydrolysing), EC 6.3.5.5
   2 ATP + L-Glutamine + H2O + Bicarbonate => 2 ADP + Carbamoyl phosphate + L-Glutamate + 2 H+ + Phosphate  (cytosol)
   Genes: WP_024357097.1 or WP_029746840.1

34. 5-methylthioribose kinase, EC 2.7.1.100
   5-Methylthio-D-ribose + ATP => ADP + H+ + 5-Methylthio-5-deoxy-D-ribose 1-phosphate  (cytosol)

35. 5-methylthioribose-1-phosphate isomerase, EC 5.3.1.23
   5-Methylthio-5-deoxy-D-ribose 1-phosphate <=> 5-Methylthio-5-deoxy-D-ribulose 1-phosphate  (cytosol)
   Genes: WP_024355584.1

36. 5-Methylthio-5-deoxy-D-ribulose 1-phosphate dehydratase, EC 4.2.1.109
   5-Methylthio-5-deoxy-D-ribulose 1-phosphate => H2O + 2,3-diketo-5-methylthio-1-phosphopentane  (cytosol)
   Genes: WP_084705362.1

37. 2,3-diketo-5-methylthio-1-phosphopentane degradation reaction
   H2O + O2 + 2,3-diketo-5-methylthio-1-phosphopentane => Formate + 2 H+ + Phosphate + 2-keto-4-methylthiobutyrate  (cytosol)

Genes: WP_024357192.1, WP_024357318.1, WP_024357382.1, WP_024357515.1, WP_024355403.1, WP_024356099.1, WP_024357418.1, WP_024357509.1, WP_024356316.1, WP_024355599.1, WP_024356315.1, WP_024355791.1, WP_024356129.1, WP_024356349.1, WP_024356357.1, WP_024356314.1, WP_024357452.1, WP_024356037.1, WP_024356375.1, WP_024356338.1, WP_024357378.1, WP_024357687.1, WP_024357097.1, WP_029746840.1, WP_024355750.1, WP_024356977.1, WP_024355749.1, WP_024357374.1, WP_084705362.1, WP_024355584.1, WP_024356745.1, WP_024357379.1, WP_024355405.1, WP_024356851.1, WP_084705404.1, WP_029746557.1, WP_024357191.1, WP_024357319.1, WP_024355341.1, WP_024355634.1